Hydrogen sulfide biosynthesis in Pseudoroseicyclus aestuarii

Class: Sulfur metabolism. Proteins placed by automatic annotation (unreviewed entries).

Sub-pathway: sulfite from sulfate
Step 1 of 3: sulfate adenylyltransferase (EC 2.7.7.4); adenylyl-sulfate kinase (EC 2.7.1.25). Genes: cysC (DFP88_103412, A0A318T6M7)
  sulfate + ATP + H(+) = adenosine 5'-phosphosulfate + diphosphate [RHEA:18133]
  adenosine 5'-phosphosulfate + ATP = 3'-phosphoadenylyl sulfate + ADP + H(+) [RHEA:24152]
